7-cyano-7-deazaguanine biosynthesis in Carboxydocella thermautotrophica

Class: Purine metabolism. Proteins placed by automatic annotation (unreviewed entries).

Member: 6-carboxytetrahydropterin synthase (EC 4.1.2.50). Genes: CFE_1351 (A0A2R4N0F9)
  7,8-dihydroneopterin 3'-triphosphate + H2O = 6-carboxy-5,6,7,8-tetrahydropterin + triphosphate + acetaldehyde + 2 H(+) [RHEA:27966]
Member: 7-carboxy-7-deazaguanine synthase (EC 4.3.99.3). Genes: queE (CFE_1353, A0A2R4N0C0)
  6-carboxy-5,6,7,8-tetrahydropterin + H(+) = 7-carboxy-7-carbaguanine + NH4(+) [RHEA:27974]
Member: 7-cyano-7-deazaguanine synthase (EC 6.3.4.20). Genes: queC (CFE_1166, A0A2R4N056)
  7-carboxy-7-carbaguanine + NH4(+) + 2 ATP = 7-cyano-7-carbaguanine + 2 AMP + 2 diphosphate + 2 H(+) [RHEA:27982]
